Organism: Quercus suber
Source: CorkoakCyc enzyme list, placed on PMN pathways by enzyme name (computationally predicted pathway/genome database)

Reactions in order:
1. (S)-(+)-allantoin [out] + H+ [out] => (S)-(+)-allantoin [in] + H+ [in] (location: inner membrane (sensu Gram-negative Bacteria))
   no enzyme is linked to this step in the database
2. (S)-(+)-allantoin + H2O => H+ + allantoate (EC 3.5.2.5)
   enzyme: allantoinase, encoded by LOC111989946, LOC112037554
3. 2 H+ + allantoate + H2O => (S)-ureidoglycine + ammonium + CO2 (EC 3.5.3.9)
   enzyme: allantoate amidohydrolase, encoded by LOC112003749, LOC111993263, LOC111993265, LOC112023819, LOC112038432
4. (S)-ureidoglycine + H2O => (S)-ureidoglycolate + ammonium (EC 3.5.3.26)
   enzyme: (S)-ureidoglycine aminohydrolase, encoded by LOC112015119, LOC112038479

Genes (9): LOC111989946, LOC112037554, LOC112003749, LOC111993263, LOC111993265, LOC112023819, LOC112038432, LOC112015119, LOC112038479

This is the pathway allantoin degradation to ureidoglycolate II (ammonia producing)

Identifier: PWY-5698
Pathway class: Allantoin Degradation
Part of: allantoin degradation to glyoxylate II
Evidence in the reference record: experimental

Summary (from the reference record of this pathway):
Many organisms that degrade (S)-(+)-allantoin do so with the concomitant production of ammonia. There are two steps in which ammonia can form during allantoin degradation, and the first of them is the conversion of allantoate to (S)-ureidoglycolate by the enzyme allantoate amidohydrolase, which occurs via the intermediate a (-)-ureidoglycine. Other organisms can perform this conversion in a single step with production of urea (see allantoin degradation to ureidoglycolate I (urea producing)).
